FAD biosynthesis in Oceanospirillum sediminis

Class: Cofactor biosynthesis. Proteins placed by automatic annotation (unreviewed entries).

Sub-pathway: FAD from FMN
Step 1 of 1: FAD synthase (EC 2.7.7.2); riboflavin kinase (EC 2.7.1.26). Genes: ribF (H4O21_15235, A0A839ITZ7)
  FMN + ATP + H(+) = FAD + diphosphate [RHEA:17237]
  riboflavin + ATP = FMN + ADP + H(+) [RHEA:14357]
